# Cell cycle organisation > DNA replication > maturation > ribonuclease H2 complex

Organism: Chenopodium quinoa
Source: MapMan bin assignment (PLAZA 5.0)

Cell cycle organisation > DNA replication > maturation > ribonuclease H2 complex > subunit A (2):
- LOC110697482 (ribonuclease H2 subunit A-like)
- AUR62041514

Cell cycle organisation > DNA replication > maturation > ribonuclease H2 complex > subunit B (2):
- LOC110683805 (ribonuclease H2 subunit B-like)
- LOC110710361 (ribonuclease H2 subunit B-like)

Cell cycle organisation > DNA replication > maturation > ribonuclease H2 complex > subunit C (2):
LOC110732625, LOC110730100

Identifier: 13.2.4.1
Parent bin: Cell cycle organisation > DNA replication > maturation
Child terms with annotated genes: Cell cycle organisation > DNA replication > maturation > ribonuclease H2 complex > subunit A (2); Cell cycle organisation > DNA replication > maturation > ribonuclease H2 complex > subunit B (2); Cell cycle organisation > DNA replication > maturation > ribonuclease H2 complex > subunit C (2)
